Organism: Papaver somniferum

Inferred computationally, by protein orthology, from the curated rice pathway; names of forms and residue numbers follow that pathway's proteins.

Steps, following the curated links (steps without a link are placed after those that make their inputs):

Reaction 1: Glycine hydroxymethyltransferase II
5,10-methylene-THF + Gly + H2O => L-Ser + THF
Location: cytosol
Where:
  5,10-methylene-THF = (6R)-5,10-methylenetetrahydrofolic acid
  Gly = glycine zwitterion
  L-Ser = L-serine zwitterion
  THF = (6S)-5,6,7,8-tetrahydrofolate(2-)
Follows, from another pathway: dihydrofolate reductase

Reaction 2: Formate--tetrahydrofolate ligase
THF + ATP + HCOOH => ADP + Pi + 10-formyl-THF
Location: cytosol
Catalysed by: Homologues of formate--tetrahydrofolate ligase (LOC_OS09G27420.1), formate-tetrahydrofolate ligase activity (EC 6.3.4.3)
Where:
  HCOOH = formate
  10-formyl-THF = 10-formyltetrahydrofolate(2-)
  Homologues of formate--tetrahydrofolate ligase (LOC_OS09G27420.1) = any of LOC113320451, LOC113309635
Follows, from another pathway: Glycine hydroxymethyltransferase
Followed by: step 3

Reaction 3: an N10-formyl-tetrahydrofolate+L-glutamate+ATP->an N10-formyl-tetrahydrofolate+ADP+phosphate
an N10-formyl-tetrahydrofolate + L-Glu + ATP => an N10-formyl-tetrahydrofolate + ADP + Pi
Location: cytosol
Catalysed by: tetrahydrofolate synthase, tetrahydrofolylpolyglutamate synthase activity (EC 6.3.2.17)
Where:
  L-Glu = L-glutamate(1-)
  tetrahydrofolate synthase = any of Homologues of folylpolyglutamate synthetase (LOC_OS10G35940.1), Homologues of Mur ligase family protein (LOC_OS10G40130.1)
  Homologues of folylpolyglutamate synthetase (LOC_OS10G35940.1) = any of LOC113332968, LOC113322666, LOC113288223
  Homologues of Mur ligase family protein (LOC_OS10G40130.1) = any of LOC113274533, LOC113306787

Reaction 4: folylpolyglutamate synthetase
ATP + a tetrahydrofolate polyglutamate + L-Glu => ADP + Pi + a tetrahydrofolate polyglutamate
Location: cytosol
Catalysed by: tetrahydrofolate synthase, tetrahydrofolylpolyglutamate synthase activity (EC 6.3.2.17)
Follows, from another pathway: Glycine hydroxymethyltransferase; dihydrofolate reductase

Reaction 5: a 5,10-methylene-tetrahydrofolate+L-glutamate+ATP->a 5,10-methylene-tetrahydrofolate+phosphate+ADP
5,10-methylenetetrahydrofolate(2-) + L-Glu + ATP => 5,10-methylenetetrahydrofolate(2-) + Pi + ADP
Location: cytosol
Catalysed by: tetrahydrofolate synthase, tetrahydrofolylpolyglutamate synthase activity (EC 6.3.2.17)
Where:
  5,10-methylenetetrahydrofolate(2-) = (6R)-5,10-methylenetetrahydrofolate(2-)
Follows, from another pathway: Glycine hydroxymethyltransferase

Genes (7): LOC113274533, LOC113288223, LOC113306787, LOC113309635, LOC113320451, LOC113322666, LOC113332968

Pathway: Folate polyglutamylation I
Plant Reactome R-PSO-1119617; GO: tetrahydrofolylpolyglutamate biosynthetic process (GO:0046901)

Part of: Cofactor biosyntheses